Organism: Pyrus bretschneideri
Source: PlantRegMap
Method: promoter motif matches that lie in conserved elements or pass the FunTFBS conservation filter

Targets with a functional binding site (FunTFBS) (3):
Pbr007741.1 Pbr011754.1 Pbr042000.1

Targets with a motif in a conserved element (11):
Pbr035495.1 Pbr033508.2 Pbr005947.1 Pbr030679.1 Pbr042670.1 Pbr019663.1 Pbr029884.1 Pbr020130.1 Pbr008163.2 Pbr015025.1 Pbr006142.1

Regulon: Pbr032408.1 targets
